Organism: Actinidia chinensis
Source: MapMan bin assignment (PLAZA 5.0)

Genes assigned to this bin (7):
Actinidia32383, Actinidia40220, Actinidia26008, Actinidia23435, Actinidia36838, Actinidia00055, Actinidia31159

MapMan bin: Lipid metabolism > fatty acid biosynthesis > plastidial fatty acid synthase (ptFAS) system > acyl carrier protein (ptACP)
Identifier: 5.1.4.1
Parent bin: Lipid metabolism > fatty acid biosynthesis > plastidial fatty acid synthase (ptFAS) system
